Gluconeogenesis in Psychroflexus salarius

Class: Carbohydrate biosynthesis. Proteins placed by automatic annotation (unreviewed entries).

Member: glucose-6-phosphate isomerase (EC 5.3.1.9). Genes: pgi (SAMN05444278_101370, A0A1M4SX11)
  alpha-D-glucose 6-phosphate = beta-D-fructose 6-phosphate [RHEA:11816]
Member: triose-phosphate isomerase (EC 5.3.1.1). Genes: tpiA (SAMN05444278_10136, A0A1M4S9T7)
  D-glyceraldehyde 3-phosphate = dihydroxyacetone phosphate [RHEA:18585]
Member: phosphoenolpyruvate carboxykinase (ATP) (EC 4.1.1.49). Genes: pckA (SAMN05444278_10647, A0A1M4WKR0)
  oxaloacetate + ATP = phosphoenolpyruvate + ADP + CO2 [RHEA:18617]
Member: pyruvate carboxylase (EC 6.4.1.1). Genes: SAMN05444278_101226 (A0A1M4SLT3)
  hydrogencarbonate + pyruvate + ATP = oxaloacetate + ADP + phosphate + H(+) [RHEA:20844]
